Organism: Zoysia japonica ssp. nagirizaki
Source: MapMan bin assignment (PLAZA 5.0)

Genes assigned to this bin (7):
Zjn_sc00007.1.g00460.1.sm.mkhc, Zjn_sc00008.1.g00060.1.sm.mkhc, Zjn_sc00009.1.g03030.1.am.mkhc, Zjn_sc00015.1.g07980.1.sm.mkhc, Zjn_sc00034.1.g03450.1.am.mk, Zjn_sc00052.1.g00690.1.am.mkhc, Zjn_sc00066.1.g00430.1.sm.mkhc

MapMan bin: Protein modification > targeting peptide maturation > endomembrane system > signal peptidase (SPP)
Identifier: 18.11.1.4
Parent bin: Protein modification > targeting peptide maturation > endomembrane system
